LPS lipid A biosynthesis in Grimontia celer

Class: Bacterial outer membrane biogenesis. Proteins placed by automatic annotation (unreviewed entries).

Member: UDP-N-acetylglucosamine diphosphorylase (EC 2.7.7.23); glucosamine-1-phosphate N-acetyltransferase (EC 2.3.1.157). Genes: glmU (GCE9029_04871, A0A128FFS3)
  N-acetyl-alpha-D-glucosamine 1-phosphate + UTP + H(+) = UDP-N-acetyl-alpha-D-glucosamine + diphosphate [RHEA:13509]
  alpha-D-glucosamine 1-phosphate + acetyl-CoA = N-acetyl-alpha-D-glucosamine 1-phosphate + CoA + H(+) [RHEA:13725]
Member: UDP-3-O-(3-hydroxymyristoyl)glucosamine N-acyltransferase (EC 2.3.1.191). Genes: lpxD_2 (GCE9029_04810, A0A128FE72)
  a UDP-3-O-[(3R)-3-hydroxyacyl]-alpha-D-glucosamine + a (3R)-hydroxyacyl-[ACP] = a UDP-2-N,3-O-bis[(3R)-3-hydroxyacyl]-alpha-D-glucosamine + holo-[ACP] + H(+) [RHEA:53836]
Member: lipid-A-disaccharide synthase (EC 2.4.1.182). Genes: lpxB (GCE9029_04813, A0A128FEB8)
  a lipid X + a UDP-2-N,3-O-bis[(3R)-3-hydroxyacyl]-alpha-D-glucosamine = a lipid A disaccharide + UDP + H(+) [RHEA:67828]
